N(7)-methylguanine-tRNA biosynthesis in Wenjunlia vitaminophila

Class: tRNA modification. Proteins placed by automatic annotation (unreviewed entries).

Member: tRNA (guanine(46)-N(7))-methyltransferase (EC 2.1.1.33). Genes: trmB (AQ490_03910, A0A0T6LR43)
  guanosine(46) in tRNA + S-adenosyl-L-methionine = N(7)-methylguanosine(46) in tRNA + S-adenosyl-L-homocysteine [RHEA:42708]
